Pathway: Phenazine biosynthesis - Methylobacterium radiodurans
KEGG pathway meti00405
Organism: Methylobacterium radiodurans (Prokaryotes > Bacteria > Alphaproteobacteria > Methylobacterium)
The steps and any description are KEGG's general ones. This genome's genes are matched to them by orthology.
Class: Metabolism > Biosynthesis of other secondary metabolites

[Reactions]
- (5S,6S)-6-Amino-5-hydroxycyclohexa-1,3-diene-1-carboxylate <=> (1R,6S)-6-Amino-5-oxocyclohex-2-ene-1-carboxylate (R09707, EC 5.3.3.17). Catalysed by trans-2,3-dihydro-3-hydroxyanthranilate isomerase: DK427_10830.
- Chorismate => Anthranilate. Chorismate + L-Glutamine <=> Anthranilate + Pyruvate + L-Glutamate (R00986, EC 4.1.3.27). Catalysed by anthranilate synthase component I: trpE (DK427_04015); anthranilate synthase component II: DK427_05655.
